One subsystem of Gut microbiome atlas model msp_0793, a genome-scale metabolic model of unclassified Clostridiales Family XIII. Incertae Sedis (metagenomic species pangenome msp_0793): 5 reactions.
The model file names no subsystems; reactions are grouped by the subsystem or pathway that their identifiers have in BiGG, VMH, KEGG or MetaCyc, so a group may be only a fragment of its pathway.

- 2-Oxoglutarate + L-Tyrosine <-> L-Glutamate + p-hydroxyphenylpyruvate in the cytosol. L-Tyrosine:2-oxoglutarate aminotransferase (EC 2.6.1.1, 2.6.1.1, 2.6.1.9, 2.6.1.5, 2.6.1.57, 2.6.1.9), no gene assigned.
- S-Adenosyl-L-methionine + 2-Octaprenyl-6-methoxy-1,4-benzoquinone -> S-Adenosyl-homocysteine + H+ + 2-Octaprenyl-3-methyl-6-methoxy-1,4-benzoquinone in the cytosol. rxn03397 (EC 2.1.1.-), no gene assigned.
- S-Adenosyl-L-methionine + Demethylphylloquinone -> S-Adenosyl-homocysteine + H+ + Vitamin K1 in the cytosol. rxn04674 (EC 2.1.1.-), no gene assigned.
- S-Adenosyl-L-methionine + H+ + 2dmmq7 -> S-Adenosyl-homocysteine + mql7 in the cytosol. s-adenosylmethione:2-demethylmenaquinol methyltransferase (EC 2.1.1.-), no gene assigned.
- 2-Succinyl-5-enolpyruvyl-6-hydroxy-3-cyclohexene-1-carboxylate -> Pyruvate + SHCHC in the cytosol. 2-succinyl-6-hydroxy-2,4-cyclohexadiene-1-carboxylate synthase (EC 4.2.99.20), no gene assigned.

Subsystem: Ubiquinone and other terpenoid-quinone biosynthesis